Organism: Serratia symbiotica str. Tucson. Proteins placed by automatic annotation (unreviewed entries).

Sub-pathway: D-fructose 6-phosphate from N-acetylneuraminate
Step 5 of 5: glucosamine-6-phosphate deaminase (EC 3.5.99.6). Genes: nagB (SSYM_1435, E9CMB0)
  alpha-D-glucosamine 6-phosphate + H2O = beta-D-fructose 6-phosphate + NH4(+) [RHEA:12172]

Pathway: N-acetylneuraminate degradation (amino-sugar metabolism) in Serratia symbiotica str. Tucson.
